Asparagine biosynthesis

Organism: Ananas comosus
Source: Plant Reactome R-ACO-1119553; GO: obsolete L-asparagine biosynthetic process from oxaloacetate (GO:0019266)

Inferred computationally, by protein orthology, from the curated rice pathway; names of forms and residue numbers follow that pathway's proteins.

Parent pathway: Amino acid biosynthesis

Steps (the source gives no order):

Reaction 1: Conversion of L-Glu to L-Asp
L-Glu + OA => L-Asp + 2OG
Takes place in: plastid stroma
Catalysed by: aspartate aminotransferase, L-aspartate:2-oxoglutarate transaminase activity (EC 2.6.1.1)
Where:
  L-Glu = L-glutamate(1-)
  OA = oxaloacetate(2-)
  L-Asp = L-aspartate(1-)
  2OG = 2-oxoglutarate(2-)
  aspartate aminotransferase = any of LOC109719187, LOC109709828, LOC109711219, Homologues of Aminotransferase
  Homologues of Aminotransferase = any of Aco011216.1.path1, LOC109709805
Follows, from another pathway: Asparaginase (in Asparagine degradation I)

Reaction 2: Formation of L-Asn catalyzed by asparagine synthase
L-Gln + L-Asp + ATP + H2O => PPi + L-Glu + L-Asn + AMP
Takes place in: cytosol
Catalysed by: LOC109711842, asparagine synthase (glutamine-hydrolyzing) activity (EC 6.3.5.4)
Where:
  L-Gln = L-glutamine zwitterion
  L-Asn = L-asparagine zwitterion
Follows, from another pathway: Aspartate aminotransferase (in Aspartate biosynthesis I)

Reaction 3: Formation of L-Asn catalyzed by aspartate-ammonia ligase
L-Asp + NH3 + ATP => PPi + L-Asn + AMP
Takes place in: cytosol
Catalysed by: LOC109711842, aspartate-ammonia ligase activity (EC 6.3.1.1)

Members (6): Aco011216.1.path1, LOC109709805, LOC109709828, LOC109711219, LOC109711842, LOC109719187